Organism: Microbacterium hominis. Proteins placed by automatic annotation (unreviewed entries).

Sub-pathway: D-xylulose 5-phosphate from L-arabinose (bacterial route)
Step 1 of 3: L-arabinose isomerase (EC 5.3.1.4). Genes: araA (RM52_04775, A0A0B4D4R3), araA (HQM25_14390, A0A7D4PWE7)
  beta-L-arabinopyranose = L-ribulose [RHEA:14821]

Pathway: L-arabinose degradation via L-ribulose (carbohydrate degradation) in Microbacterium hominis.
